Hexose metabolism in Gossypium australe

Class: Carbohydrate metabolism. Proteins placed by automatic annotation (unreviewed entries).

Member: aldose 1-epimerase (EC 5.1.3.3). Genes: EPI10_018975 (A0A5B6UGS6), EPI10_008619 (A0A5B6V571), EPI10_025935 (A0A5B6W1N7)
  alpha-D-glucose = beta-D-glucose [RHEA:10264]
Member: hexokinase (EC 2.7.1.1). Genes: EPI10_011003 (A0A5B6W782), EPI10_030059 (A0A5B6WYW0)
  a D-hexose + ATP = a D-hexose 6-phosphate + ADP + H(+) [RHEA:22740]
  D-fructose + ATP = D-fructose 6-phosphate + ADP + H(+) [RHEA:16125]
Other members. Genes: EPI10_010311 (A0A5B6W367), EPI10_026304 (A0A5B6W550), EPI10_019839 (A0A5B6WDI3), EPI10_029857 (A0A5B6WXS8)
